Organism: Physcomitrium patens
Source: MapMan bin assignment (MapMan store resource 542)

Subunit alpha (1):
pp3c18_10570v3.1

Subunit beta (1):
pp3c3_22750v3.1

MapMan bin: Amino acid metabolism > amino acid degradation > branched-chain amino acids > leucine > methylcrotonoyl-CoA carboxylase heterodimer
Identifier: 4.6.7.5.1
Parent bin: Amino acid metabolism > amino acid degradation > branched-chain amino acids > leucine
Child terms with annotated genes: Amino acid metabolism > amino acid degradation > branched-chain amino acids > leucine > methylcrotonoyl-CoA carboxylase heterodimer > subunit alpha (1); Amino acid metabolism > amino acid degradation > branched-chain amino acids > leucine > methylcrotonoyl-CoA carboxylase heterodimer > subunit beta (1)
